MapMan bin: Phytohormone action > auxin > transport > polar auxin transport > auxin transporter (PIN)
Species: Phyllostachys edulis
Database: MapMan bin assignment (PLAZA 5.0)
Identifier: 11.2.4.1.1
Parent bin: Phytohormone action > auxin > transport > polar auxin transport

Genes assigned to this bin (28):
- PH02Gene01061
- PH02Gene03358
- PH02Gene03856
- PH02Gene03857
- PH02Gene04170
- PH02Gene04175
- PH02Gene04901
- PH02Gene05752
- PH02Gene05755
- PH02Gene05756
- PH02Gene05962
- PH02Gene07236
- PH02Gene07939
- PH02Gene10041
- PH02Gene14690
- PH02Gene15955
- PH02Gene17965
- PH02Gene22267
- PH02Gene28109
- PH02Gene28605
- PH02Gene30544
- PH02Gene30766
- PH02Gene34301
- PH02Gene40917
- PH02Gene42104
- PH02Gene42926
- PH02Gene46365
- PH02Gene50153
